L-lysine degradation via saccharopine pathway in Bradyrhizobium pachyrhizi

Class: Amino-acid degradation. Proteins placed by automatic annotation (unreviewed entries).

Sub-pathway: glutaryl-CoA from L-lysine
Step 6 of 6: dihydrolipoyllysine-residue succinyltransferase (EC 2.3.1.61). Genes: odhB (GPL21_28930, A0A844SYE5)
  N(6)-[(R)-dihydrolipoyl]-L-lysyl-[protein] + succinyl-CoA = N(6)-[(R)-S(8)-succinyldihydrolipoyl]-L-lysyl-[protein] + CoA [RHEA:15213]
